Organism: Emticicia agri. Proteins placed by automatic annotation (unreviewed entries).

Sub-pathway: L-histidine from 5-phospho-alpha-D-ribose 1-diphosphate
Step 1 of 9: ATP phosphoribosyltransferase (EC 2.4.2.17). Genes: hisG (EWM59_13725, A0A4Q5LZ31)
  1-(5-phospho-beta-D-ribosyl)-ATP + diphosphate = 5-phospho-alpha-D-ribose 1-diphosphate + ATP [RHEA:18473]
Step 3 of 9: phosphoribosyl-AMP cyclohydrolase (EC 3.5.4.19); phosphoribosyl-ATP diphosphatase (EC 3.6.1.31). Genes: hisI (EWM59_23825, A0A4Q5LTZ5)
  1-(5-phospho-beta-D-ribosyl)-5'-AMP + H2O = 1-(5-phospho-beta-D-ribosyl)-5-[(5-phospho-beta-D-ribosylamino)methylideneamino]imidazole-4-carboxamide [RHEA:20049]
  1-(5-phospho-beta-D-ribosyl)-ATP + H2O = 1-(5-phospho-beta-D-ribosyl)-5'-AMP + diphosphate + H(+) [RHEA:22828]
Step 4 of 9: 1-(5-phosphoribosyl)-5-[(5-phosphoribosylamino)methylideneamino]imidazole-4-carboxamide isomerase (EC 5.3.1.16). Genes: hisA (EWM59_16175, A0A4Q5LYL5)
  1-(5-phospho-beta-D-ribosyl)-5-[(5-phospho-beta-D-ribosylamino)methylideneamino]imidazole-4-carboxamide = 5-[(5-phospho-1-deoxy-D-ribulos-1-ylimino)methylamino]-1-(5-phospho-beta-D-ribosyl)imidazole-4-carboxamide [RHEA:15469]
Step 5 of 9: imidazole glycerol-phosphate synthase (EC 4.3.2.10). Genes: hisF (EWM59_16185, A0A4Q5LYB5)
  5-[(5-phospho-1-deoxy-D-ribulos-1-ylimino)methylamino]-1-(5-phospho-beta-D-ribosyl)imidazole-4-carboxamide + L-glutamine = D-erythro-1-(imidazol-4-yl)glycerol 3-phosphate + 5-amino-1-(5-phospho-beta-D-ribosyl)imidazole-4-carboxamide + L-glutamate + H(+) [RHEA:24793]
Step 5 of 9: imidazole glycerol-phosphate synthase (EC 4.3.2.10); glutaminase (EC 3.5.1.2). Genes: hisH (EWM59_16160, A0A4Q5LY17)
  5-[(5-phospho-1-deoxy-D-ribulos-1-ylimino)methylamino]-1-(5-phospho-beta-D-ribosyl)imidazole-4-carboxamide + L-glutamine = D-erythro-1-(imidazol-4-yl)glycerol 3-phosphate + 5-amino-1-(5-phospho-beta-D-ribosyl)imidazole-4-carboxamide + L-glutamate + H(+) [RHEA:24793]
  L-glutamine + H2O = L-glutamate + NH4(+) [RHEA:15889]
Step 6 of 9: imidazoleglycerol-phosphate dehydratase (EC 4.2.1.19); histidinol-phosphatase (EC 3.1.3.15). Genes: hisB (EWM59_05760, A0A4Q5M2S0)
  D-erythro-1-(imidazol-4-yl)glycerol 3-phosphate = 3-(imidazol-4-yl)-2-oxopropyl phosphate + H2O [RHEA:11040]
  L-histidinol phosphate + H2O = L-histidinol + phosphate [RHEA:14465]
Step 7 of 9: histidinol-phosphate transaminase (EC 2.6.1.9). Genes: hisC (EWM59_05940, A0A4Q5M3M9)
  L-histidinol phosphate + 2-oxoglutarate = 3-(imidazol-4-yl)-2-oxopropyl phosphate + L-glutamate [RHEA:23744]
Step 9 of 9: histidinol dehydrogenase (EC 1.1.1.23). Genes: hisD (EWM59_13715, A0A4Q5LZ48)
  L-histidinol + 2 NAD(+) + H2O = L-histidine + 2 NADH + 3 H(+) [RHEA:20641]

Pathway: L-histidine biosynthesis (amino-acid biosynthesis) in Emticicia agri.
